One subsystem of AGORA2 Advenella mimigardefordensis DPN7, a genome-scale metabolic model of Advenella mimigardefordensis DPN7, version 2.01: 30 reactions and 65 genes.

1. (R)-2,3-Dihydroxy-3-methylpentanoate:NADP+ oxidoreductase, EC 1.1.1.86
   (R)-2,3-Dihydroxy-3-methylpentanoate + NADP+ ⇌ (R)-3-Hydroxy-3-methyl-2-oxopentanoate + H+ + NADPH  (cytosol)
   Genes: MIM_RS06300
   MetaNetX MNXR83171

2. (S)-2-Aceto-2-hydroxybutanoate isomerase, EC 1.1.1.86, 5.4.99.3
   (S)-2-Aceto-2-hydroxybutanoate ⇌ (R)-3-Hydroxy-3-methyl-2-oxopentanoate  (cytosol)
   Genes: MIM_RS06300
   MetaNetX MNXR76597

3. 3-hydroxyisobutyryl-CoA hydrolase, EC 3.1.2.4
   (S)-3-Hydroxyisobutyryl-CoA + H2O → 3-hydroxy-2-methylpropanoate + CoA + H+  (cytosol)
   Genes: MIM_RS10290
   MetaNetX MNXR32754

4. 3 hydroxyisobutyrate dehydrogenase, EC 1.1.1.31
   3-hydroxy-2-methylpropanoate + NAD+ → 2-methyl-3-oxopropanoate + H+ + NADH  (cytosol)
   Genes: (MIM_RS18825 or MIM_RS10730 or MIM_RS18845 or MIM_RS06910) or (MIM_RS14325 or MIM_RS10845 or MIM_RS13120 or MIM_RS12435 or MIM_RS15135 or MIM_RS06380 or MIM_RS08325)
   MetaNetX MNXR2960

5. methylmalonate-semialdehyde dehydrogenase, EC 1.2.1.27
   2-methyl-3-oxopropanoate + CoA + NAD+ → CO2 + NADH + Propanoyl-CoA  (cytosol)
   Genes: MIM_RS14355 or MIM_RS19765
   MetaNetX MNXR3609

6. acyl-CoA dehydrogenase (Isobutiryl-CoA), EC 1.3.8.1
   2 isobutyryl-CoA(4-) + O2 → 2 2-Methylprop-2-enoyl-CoA + 2 H2O  (cytosol)
   Genes: MIM_RS10965 or MIM_RS18005 or MIM_RS10595 or MIM_RS12425 or MIM_RS10850 or MIM_RS06915 or MIM_RS08890 or MIM_RS11005 or MIM_RS16940 or MIM_RS06345 or MIM_RS07295 or MIM_RS01405 or MIM_RS07315 or MIM_RS21725
   MetaNetX MNXR428

7. 2-Methylpropanoyl-coa[c]:(acceptor) 2,3-oxidoreductase, EC 1.3.8.1, 1.3.8.7, 1.3.99.12
   FAD + isobutyryl-CoA(4-) ⇌ 2-Methylprop-2-enoyl-CoA + FADH2  (cytosol)
   Genes: MIM_RS21220 or MIM_RS01760
   MetaNetX MNXR81485

8. dihydroxy-acid dehydratase (2,3-dihydroxy-3-methylbutanoate), EC 4.2.1.9
   (R)-2,3-Dihydroxy-3-methylbutanoate → 3-methyl-2-oxobutanoate + H2O  (cytosol)
   Genes: MIM_RS00915 or MIM_RS04850 or MIM_RS15140 or MIM_RS05885 or MIM_RS16400
   MetaNetX MNXR68691

9. 3-methyl-2-oxobutanoate synthase, EC 2.3.3.13, 4.1.3.12
   3-Carboxy-3-hydroxy-4-methylpentanoate + CoA + H+ ⇌ 3-methyl-2-oxobutanoate + Acetyl-CoA + H2O  (cytosol)
   Genes: MIM_RS01850
   MetaNetX MNXR3135

10. Dihydroxy-acid dehydratase (2,3-dihydroxy-3-methylpentanoate), EC 4.2.1.9
   (R)-2,3-Dihydroxy-3-methylpentanoate → 3-methyl-2-oxopentanoate + H2O  (cytosol)
   Genes: MIM_RS15140 or MIM_RS04850 or MIM_RS05885 or MIM_RS00915 or MIM_RS16400
   MetaNetX MNXR79704

11. 2-oxoisovalerate dehydrogenase (acylating; 3-methyl-2-oxopentanoate), EC 1.2.1.25
   3-methyl-2-oxopentanoate + CoA + NAD+ → 2-methylbutanoyl-CoA(4-) + CO2 + NADH  (cytosol)
   MetaNetX MNXR79602

12. (S)-2-methylbutanoyl-coa[c]:acceptor 2,3-oxidoreductase, EC 1.3.8.1, 1.3.8.7, 1.3.99.12
   2-methylbutanoyl-CoA(4-) + FAD ⇌ 2-methylcrotonoyl-CoA(4-) + FADH2  (cytosol)
   Genes: MIM_RS01760 or MIM_RS21220
   MetaNetX MNXR81481

13. (S)-2-methylbutanoyl-CoA:oxygen 2,3-oxidoreductase, EC 1.3.8.1
   2 2-methylbutanoyl-CoA(4-) + O2 → 2 2-methylcrotonoyl-CoA(4-) + 2 H2O  (cytosol)
   Genes: MIM_RS16485 or (MIM_RS01405 or MIM_RS07315 or MIM_RS21725 or MIM_RS07295 or MIM_RS06345 or MIM_RS11005 or MIM_RS16940 or MIM_RS06915 or MIM_RS10850 or MIM_RS08890 or MIM_RS12425 or MIM_RS10595 or MIM_RS10965 or MIM_RS18005)
   MetaNetX MNXR79601

14. 3-isopropylmalate dehydrogenase (EC 1.1.1.85)
   3-Carboxy-2-hydroxy-4-methylpentanoate + NAD+ ⇌ 3-Carboxy-4-methyl-2-oxopentanoate + H+ + NADH  (cytosol)
   Genes: MIM_RS08830
   MetaNetX MNXR3132

15. 3-isopropylmalate dehydratase, EC 4.2.1.33
   3-Carboxy-2-hydroxy-4-methylpentanoate ⇌ 2-Isopropylmaleate + H2O  (cytosol)
   Genes: (MIM_RS08825 or MIM_RS21820 or MIM_RS02270 or MIM_RS19020 or MIM_RS02295) or (MIM_RS19015 or MIM_RS02265 or MIM_RS02290 or MIM_RS08820 or MIM_RS04875) or ((MIM_RS02290 or MIM_RS19015 or MIM_RS02265 or MIM_RS04875 or MIM_RS08820) and (MIM_RS02295 or MIM_RS19020 or MIM_RS02270 or MIM_RS21820 or MIM_RS08825))
   MetaNetX MNXR3134

16. 2-isopropylmalate hydratase, EC 4.2.1.33
   2-Isopropylmaleate + H2O ⇌ 3-Carboxy-3-hydroxy-4-methylpentanoate  (cytosol)
   Genes: (MIM_RS19020 or MIM_RS02295 or MIM_RS08825 or MIM_RS21820 or MIM_RS02270) or (MIM_RS08820 or MIM_RS04875 or MIM_RS19015 or MIM_RS02265 or MIM_RS02290) or ((MIM_RS04875 or MIM_RS08820 or MIM_RS02265 or MIM_RS19015 or MIM_RS02290) and (MIM_RS02295 or MIM_RS19020 or MIM_RS02270 or MIM_RS21820 or MIM_RS08825))
   MetaNetX MNXR3133

17. ketol-acid reductoisomerase (2,3-dihydroxy-3-methylbutanoate), EC 1.1.1.86
   (R)-2,3-Dihydroxy-3-methylbutanoate + NADP+ ⇌ (S)-2-Acetolactate + H+ + NADPH  (cytosol)
   Genes: MIM_RS06300
   MetaNetX MNXR69294

18. 2-Acetolactate pyruvate-lyase (carboxylating), EC 2.2.1.6
   (S)-2-Acetolactate + Thiamine diphosphate ⇌ Hydroxy ethyl Thiamin diphosphate + Pyruvate  (cytosol)
   Genes: (MIM_RS01585 or MIM_RS06290) and MIM_RS06295
   MetaNetX MNXR70454

19. (S)-2-Aceto-2-hydroxybutanoate pyruvate-lyase (carboxylating), EC 2.2.1.6
   2-Oxobutanoate + Hydroxy ethyl Thiamin diphosphate ⇌ (S)-2-Aceto-2-hydroxybutanoate + Thiamine diphosphate  (cytosol)
   Genes: MIM_RS06295 and (MIM_RS01585 or MIM_RS06290)
   MetaNetX MNXR79679

20. pyruvatethiamin diphosphate acetaldehydetransferase, EC 2.2.1.6
   H+ + Pyruvate + Thiamine diphosphate → CO2 + Hydroxy ethyl Thiamin diphosphate  (cytosol)
   Genes: ((MIM_RS01585 or MIM_RS06290) and MIM_RS06295) or MIM_RS10100
   MetaNetX MNXR73600

21. Lipoamide synthase, EC 1.2.4.1
   S-Acetyldihydrolipoamide + Thiamine diphosphate → Hydroxy ethyl Thiamin diphosphate + lipoamide  (cytosol)
   Genes: MIM_RS10100
   MetaNetX MNXR79609

22. (S)-2-Acetolactate isomerase, EC 5.4.99.3, 1.1.1.86
   (S)-2-Acetolactate ⇌ 2-Oxo-3-hydroxyisovalerate  (cytosol)
   Genes: MIM_RS06300
   MetaNetX MNXR74397

23. ketol-acid reductoisomerase (2,3-dihydroxy-3-methylbutanoate), EC 1.1.1.86
   (R)-2,3-Dihydroxy-3-methylbutanoate + NADP+ ⇌ 2-Oxo-3-hydroxyisovalerate + H+ + NADPH  (cytosol)
   Genes: MIM_RS06300
   MetaNetX MNXR74267

24. Leucine Transaminase, EC 2.6.1.42, 2.6.1.6, 2.6.1.67
   2-Oxoglutarate + L-leucine ⇌ 4-methyl-2-oxopentanoate + L-glutamate  (cytosol)
   Rhea 18324; KEGG R01090; MetaNetX MNXR96229

25. 2-oxoisovalerate dehydrogenase (acylating; 4-methyl-2-oxopentaoate), EC 1.2.1.25
   4-methyl-2-oxopentanoate + CoA + NAD+ ⇌ CO2 + Isovaleryl-CoA + NADH  (cytosol)
   MetaNetX MNXR3955

26. 3-Methylbutanoyl-CoA:(acceptor) 2,3-oxidoreductase, EC 1.3.8.4
   FAD + Isovaleryl-CoA ⇌ 3-methylbut-2-enoyl-CoA(4-) + FADH2  (cytosol)
   Genes: MIM_RS01725
   MetaNetX MNXR81484

27. Methylcrotonyl-CoA carboxylase, EC 6.4.1.4
   3-methylbut-2-enoyl-CoA(4-) + ATP + Bicarbonate ⇌ trans-3-methylglutaconyl-CoA(5-) + ADP + H+ + phosphate  (cytosol)
   Genes: MIM_RS01705 or (unknown gene and MIM_RS01710)
   MetaNetX MNXR3438

28. 2-Methylacetyl-CoA thiolase, EC 2.3.1.16
   2-methylacetoacetyl-CoA(4-) + CoA → Acetyl-CoA + Propanoyl-CoA  (cytosol)
   Genes: MIM_RS13115 or MIM_RS01715 or MIM_RS12430 or MIM_RS11175 or MIM_RS00555 or MIM_RS06385 or MIM_RS11770
   MetaNetX MNXR342

29. methylmalonate-semialdehyde dehydrogenase (malonic semialdehyde), EC 1.2.1.27
   CoA + 3-oxopropanoate + NAD+ → Acetyl-CoA + CO2 + NADH  (cytosol)
   Genes: MIM_RS14355 or MIM_RS19765
   MetaNetX MNXR3607

30. 3-oxoacid CoA-transferase (Succinyl-CoA: acetoacetate), EC 2.8.3.5
   Acetoacetate + Succinyl-CoA → Acetoacetyl-CoA + Succinate  (cytosol)
   Genes: MIM_RS12380 or MIM_RS12385

Subsystem: Valine, leucine, and isoleucine metabolism